L-methionine biosynthesis via de novo pathway in Cucumis sativus

Class: Amino-acid biosynthesis. Proteins placed by automatic annotation (unreviewed entries).

Sub-pathway: L-homoserine from L-aspartate
Step 1 of 3: aspartate kinase (EC 2.7.2.4). Genes: Csa_5G457770 (A0A0A0KTT0)
  L-aspartate + ATP = 4-phospho-L-aspartate + ADP [RHEA:23776]
Step 1 of 3: aspartate kinase (EC 2.7.2.4); homoserine dehydrogenase (EC 1.1.1.3). Genes: Csa_5G649280 (A0A0A0KSV2)
  L-aspartate + ATP = 4-phospho-L-aspartate + ADP [RHEA:23776]
  L-homoserine + NADP(+) = L-aspartate 4-semialdehyde + NADPH + H(+) [RHEA:15761]
Step 2 of 3: aspartate-semialdehyde dehydrogenase (EC 1.2.1.11). Genes: Csa_5G021870 (A0A0A0KIR3)
  L-aspartate 4-semialdehyde + phosphate + NADP(+) = 4-phospho-L-aspartate + NADPH + H(+) [RHEA:24284]
Step 3 of 3: homoserine dehydrogenase (EC 1.1.1.3). Genes: Csa_1G600930 (A0A0A0LXA2)
  L-homoserine + NADP(+) = L-aspartate 4-semialdehyde + NADPH + H(+) [RHEA:15761]

Sub-pathway: L-methionine from L-homocysteine (MetE route)
Step 1 of 1: 5-methyltetrahydropteroyltriglutamate--homocysteine S-methyltransferase (EC 2.1.1.14). Genes: Csa_3G842030 (A0A0A0LCI7), Csa_3G822260 (A0A0A0LEZ3), Csa_1G599580 (A0A0A0LZR2)
  5-methyltetrahydropteroyltri-L-glutamate + L-homocysteine = tetrahydropteroyltri-L-glutamate + L-methionine [RHEA:21196]
